CMP-3-deoxy-D-manno-octulosonate biosynthesis

Organism: Sorghum bicolor
Source: SorghumBicolorCyc table of 20230103 (computationally predicted pathway/genome database)

Reaction steps:
1. D-ribulose 5-phosphate => aldehydo-D-arabinose 5-phosphate (EC 5.3.1.13; DARAB5PISOM-RXN)
   enzyme: D-arabinose 5-phosphate isomerase, encoded by Sobic.004G047400
2. aldehydo-D-arabinose 5-phosphate <=> D-arabinofuranose 5-phosphate (RXN-16804; spontaneous)
3. D-arabinofuranose 5-phosphate + H2O + phosphoenolpyruvate => 3-deoxy-D-manno-octulosonate 8-phosphate + phosphate (EC 2.5.1.55; KDO-8PSYNTH-RXN)
   enzyme: 3-deoxy-D-manno-octulosonate 8-phosphate synthase, encoded by Sobic.008G075200
4. 3-deoxy-D-manno-octulosonate 8-phosphate + H2O => 3-deoxy-α-D-manno-2-octulosonate + phosphate (EC 3.1.3.45; KDO-8PPHOSPHAT-RXN)
   no enzyme is linked to this step in the database
5. 3-deoxy-α-D-manno-2-octulosonate + CTP => CMP-3-deoxy-β-D-manno-octulosonate + diphosphate (EC 2.7.7.38; CPM-KDOSYNTH-RXN)
   enzyme: 3-deoxy-manno-octulosonate cytidylyltransferase, encoded by Sobic.009G231100

Genes (3): Sobic.004G047400, Sobic.008G075200, Sobic.009G231100

Identifier: PWY-1269
Synonyms: CMP-Kdo biosynthesis I
Pathway class: CMP-3-deoxy-D-manno-octulosonate Biosynthesis
Linked pathways: CMP-3-deoxy-β-D-manno-octulosonate -> Kdo transfer to lipid IVA I
Evidence in the reference record: experimental

Summary (from the reference record of this pathway):
This pathway is almost identical to CMP-KDO biosynthesis II (from D-arabinose 5-phosphate), were it not for the first step (D-arabinose 5-phosphate ← D-ribulose 5-phosphate) which has not been shown to exist in plants yet. The existence of a potential arabinose 5-phosphate isomerase has however been postulated, and a gene sharing sequence homology with the E. coli gene (kdsD) encoding this enzyme has been brought forward [PMID 15070398].
